S-adenosyl-L-methionine biosynthesis in Antrihabitans stalactiti

Class: Amino-acid biosynthesis. Proteins placed by automatic annotation (unreviewed entries).

Sub-pathway: S-adenosyl-L-methionine from L-methionine
Step 1 of 1: methionine adenosyltransferase (EC 2.5.1.6). Genes: metK (FGL95_00775, A0A848K850)
  L-methionine + ATP + H2O = S-adenosyl-L-methionine + phosphate + diphosphate [RHEA:21080]
